EMBL GEMs Cycloclasticus pugetii PS 1: Aromatic Compounds Degradation, B Ketoadipate pathway
Organism: Cycloclasticus pugetii PS 1
4 reactions and 5 genes.
The model file names no subsystems; reactions are grouped by the subsystem or pathway that their identifiers have in BiGG, VMH, KEGG or MetaCyc, so a group may be only a fragment of its pathway.

1. Benzoate 1,2-dioxygenase, EC 1.14.12.10
   H+ + NADH + O2 + Benzoate => NAD+ + Cis-1,2-Dihydroxycyclohexa-3,5-diene-1-carboxylate  (cytosol)
   Genes: WP_015005311.1 and WP_015005312.1 and WP_020161848.1

2. 1,2-dihydrodihydroxybenzoate dehydrogenase, EC 1.3.1.25
   NAD+ + Cis-1,2-Dihydroxycyclohexa-3,5-diene-1-carboxylate => CO2 + NADH + Catechol  (cytosol)
   Genes: WP_016390234.1

3. VanillinNAD oxidoreductase, EC 1.2.1.67
   H2O + NAD+ + Vanillin => 2 H+ + NADH + Vanillate  (cytosol)
   Genes: WP_015004997.1

4. Vanillateoxygen oxidoreductase  demethylating, EC 1.14.13.82
   H+ + NADH + O2 + Vanillate => Formaldehyde + H2O + NAD+ + 3,4-Dihydroxybenzoate  (cytosol)